Organism: Solanum tuberosum
Source: MapMan bin assignment (PLAZA 5.0)

Component (4):
LOC102578597, LOC102584400, LOC102593965, LOC102594398

Component DPa/b (2):
LOC102579488, LOC102589175

MapMan bin: Cell cycle organisation > cell cycle control > regulation > MuvB/DREAM regulatory complexes > E2F-DP dimer
Identifier: 13.1.2.1.4
Parent bin: Cell cycle organisation > cell cycle control > regulation > MuvB/DREAM regulatory complexes
Child terms with annotated genes: Cell cycle organisation > cell cycle control > regulation > MuvB/DREAM regulatory complexes > E2F-DP dimer > component E2F (4); Cell cycle organisation > cell cycle control > regulation > MuvB/DREAM regulatory complexes > E2F-DP dimer > component DPa/b (2)
